One subsystem of EMBL GEMs Neptunomonas japonica DSM 18939, a genome-scale metabolic model of Neptunomonas japonica DSM 18939: 3 reactions and 2 genes.
The model file names no subsystems; reactions are grouped by the subsystem or pathway that their identifiers have in BiGG, VMH, KEGG or MetaCyc, so a group may be only a fragment of its pathway.

- Dihydroneopterin -> Glycolaldehyde + 2 Amino 4 hydroxy 6 hydroxymethyl 7 8 dihydropteridine in the cytosol. Dihydroneopterin aldolase, no gene assigned.
- 4-Aminobenzoate + 2 Amino 4 hydroxy 6 hydroxymethyl 7 8 dihydropteridine -> Dihydropteroate + H2O in the cytosol. Dihydropteroate synthase, encoded by WP_028470580.1.
- Chorismate + Ammonium -> 4-amino-4-deoxychorismate + H2O in the cytosol. PABB (EC 2.6.1.85), encoded by WP_028471056.1.

Subsystem: Folate biosynthesis